Organism: Paraflavitalea soli. Proteins placed by automatic annotation (unreviewed entries).

Sub-pathway: (S)-malate from fumarate
Step 1 of 1: fumarate hydratase (EC 4.2.1.2). Genes: fumC (D3H65_26550, A0A3B7N011)
  (S)-malate = fumarate + H2O [RHEA:12460]

Sub-pathway: isocitrate from oxaloacetate
Step 2 of 2: aconitate hydratase (EC 4.2.1.3). Genes: D3H65_19985 (A0A3B7MQQ3)
  citrate = D-threo-isocitrate [RHEA:10336]

Sub-pathway: succinate from succinyl-CoA (ligase route)
Step 1 of 1: succinate--CoA ligase (ADP-forming) (EC 6.2.1.5); succinate--CoA ligase (GDP-forming) (EC 6.2.1.4). Genes: sucD (D3H65_18300, A0A3B7MS66), sucC (D3H65_32105, A0A3B7N054)
  succinate + ATP + CoA = succinyl-CoA + ADP + phosphate [RHEA:17661]
  GTP + succinate + CoA = succinyl-CoA + GDP + phosphate [RHEA:22120]

Not placed at a step:
Other members. Genes: D3H65_28000 (A0A3B7MX11)

Pathway: tricarboxylic acid cycle (carbohydrate metabolism) in Paraflavitalea soli.
